Phenylalanine, tyrosine and tryptophan biosynthesis - Tenacibaculum tangerinum
KEGG pathway ttg00400
Organism: Tenacibaculum tangerinum (Prokaryotes > Bacteria > Bacteroidota > Tenacibaculum)
Derived from the reference map by orthology, which does not show that the pathway is active here.
Only part of this genome's gene assignments is listed here.
Class: Metabolism > Amino acid metabolism

Tryptophan biosynthesis, chorismate => tryptophan (module M00023, complete in this genome):
Step 1: Chorismate => Anthranilate. Chorismate + Ammonia <=> Anthranilate + Pyruvate + H2O (R00985, EC 4.1.3.27). Catalysed by anthranilate synthase component I: P8625_14660; anthranilate synthase component II: P8625_14655. Alternatively: Chorismate + L-Glutamine <=> Anthranilate + Pyruvate + L-Glutamate (R00986, EC 4.1.3.27). Catalysed by anthranilate synthase component I: P8625_14660; anthranilate synthase component II: P8625_14655.
Step 2: Anthranilate <=> N-(5-Phospho-D-ribosyl)anthranilate. N-(5-Phospho-D-ribosyl)anthranilate + Diphosphate <=> Anthranilate + 5-Phospho-alpha-D-ribose 1-diphosphate (R01073, EC 2.4.2.18). Catalysed by anthranilate phosphoribosyltransferase: trpD (P8625_14650).
Step 3: N-(5-Phospho-D-ribosyl)anthranilate <=> 1-(2-Carboxyphenylamino)-1-deoxy-D-ribulose 5-phosphate (R03509, EC 5.3.1.24). Catalysed by phosphoribosylanthranilate isomerase: P8625_14640.
Step 4: 1-(2-Carboxyphenylamino)-1-deoxy-D-ribulose 5-phosphate <=> Indoleglycerol phosphate. 1-(2-Carboxyphenylamino)-1-deoxy-D-ribulose 5-phosphate <=> Indoleglycerol phosphate + CO2 + H2O (R03508, EC 4.1.1.48). Catalysed by indole-3-glycerol phosphate synthase: trpC (P8625_14645).
Step 5: Indoleglycerol phosphate <=> L-Tryptophan. L-Serine + Indoleglycerol phosphate <=> L-Tryptophan + D-Glyceraldehyde 3-phosphate + H2O (R02722, EC 4.2.1.20). Catalysed by tryptophan synthase alpha chain: trpA (P8625_14630); tryptophan synthase beta chain: trpB (P8625_14635).

Shikimate pathway, phosphoenolpyruvate + erythrose-4P => chorismate (module M00022, partly present):
Step 1: Phosphoenolpyruvate + D-Erythrose 4-phosphate => 2-Dehydro-3-deoxy-D-arabino-heptonate 7-phosphate. Reaction R01826.
Step 2: 2-Dehydro-3-deoxy-D-arabino-heptonate 7-phosphate => 3-Dehydroquinate. 2-Dehydro-3-deoxy-D-arabino-heptonate 7-phosphate <=> 3-Dehydroquinate + Orthophosphate (R03083, EC 4.2.3.4). Catalysed by 3-dehydroquinate synthase: aroB (P8625_00590).
Step 3: 3-Dehydroquinate <=> 3-Dehydroshikimate. 3-Dehydroquinate <=> 3-Dehydroshikimate + H2O (R03084, EC 4.2.1.10). Catalysed by 3-dehydroquinate dehydratase II: aroQ (P8625_01400).
Step 4: 3-Dehydroshikimate <=> Shikimate. Reaction R02413.
Step 5: Shikimate => Shikimate 3-phosphate. ATP + Shikimate <=> ADP + Shikimate 3-phosphate (R02412, EC 2.7.1.71). Catalysed by shikimate kinase: P8625_02745.
Step 6: Shikimate 3-phosphate <=> 5-O-(1-Carboxyvinyl)-3-phosphoshikimate. Phosphoenolpyruvate + Shikimate 3-phosphate <=> Orthophosphate + 5-O-(1-Carboxyvinyl)-3-phosphoshikimate (R03460, EC 2.5.1.19). Catalysed by 3-phosphoshikimate 1-carboxyvinyltransferase: P8625_08370.
Step 7: 5-O-(1-Carboxyvinyl)-3-phosphoshikimate => Chorismate. 5-O-(1-Carboxyvinyl)-3-phosphoshikimate <=> Chorismate + Orthophosphate (R01714, EC 4.2.3.5). Catalysed by chorismate synthase: aroC (P8625_05250).

Phenylalanine biosynthesis, chorismate => phenylpyruvate => phenylalanine (module M00024, partly present):
Step 1: Chorismate <=> Prephenate (R01715, EC 5.4.99.5). Catalysed by chorismate mutase: P8625_13025.
Step 2: Prephenate => Phenylpyruvate. Prephenate <=> Phenylpyruvate + H2O + CO2 (R01373, EC 4.2.1.51). Catalysed by prephenate dehydratase: P8625_13040.
Step 3: Phenylpyruvate <=> L-Phenylalanine. L-Phenylalanine + 2-Oxoglutarate <=> Phenylpyruvate + L-Glutamate (R00694, EC 2.6.1.1, 2.6.1.9). Catalysed by aspartate aminotransferase: P8625_04265, P8625_12725; histidinol-phosphate aminotransferase: hisC (P8625_02835).

Tyrosine biosynthesis, chorismate => HPP => tyrosine (module M00025, partly present):
Step 1: Chorismate <=> Prephenate. Reaction R01715 (P8625_13025), as in step 1 of module M00024.
Step 2: Prephenate <=> 3-(4-Hydroxyphenyl)pyruvate. Prephenate + NAD+ <=> 3-(4-Hydroxyphenyl)pyruvate + CO2 + NADH + H+ (R01728, EC 1.3.1.12). Catalysed by prephenate dehydrogenase: P8625_13030.
Step 3: 3-(4-Hydroxyphenyl)pyruvate <=> L-Tyrosine. L-Tyrosine + 2-Oxoglutarate <=> 3-(4-Hydroxyphenyl)pyruvate + L-Glutamate (R00734, EC 2.6.1.1, 2.6.1.9). Catalysed by aspartate aminotransferase: P8625_04265, P8625_12725; histidinol-phosphate aminotransferase: hisC.

Further reactions:
L-Arogenate => L-Phenylalanine. L-Arogenate <=> L-Phenylalanine + H2O + CO2 (R00691, EC 4.2.1.51). Catalysed by prephenate dehydratase: P8625_13040.
Indoleglycerol phosphate <=> Indole. Indoleglycerol phosphate <=> Indole + D-Glyceraldehyde 3-phosphate (R02340, EC 4.2.1.20). Catalysed by tryptophan synthase alpha chain: trpA; tryptophan synthase beta chain: trpB.
Indole => L-Tryptophan. L-Serine + Indole <=> L-Tryptophan + H2O (R00674, EC 4.2.1.20). Catalysed by tryptophan synthase alpha chain: trpA; tryptophan synthase beta chain: trpB.
L-Phenylalanine => L-Tyrosine. Tetrahydrobiopterin + L-Phenylalanine + Oxygen <=> Dihydrobiopterin + L-Tyrosine + H2O (R01795, EC 1.14.16.1). Catalysed by phenylalanine-4-hydroxylase: P8625_09190.

Modules complete in this genome:
Tryptophan biosynthesis, chorismate => tryptophan (M00023)
